13-LOX and 13-HPL pathway

Organism: Olea europaea
Source: Plant Reactome R-OEU-1119618; GO: lipoxygenase pathway (GO:0019372)

Inferred computationally, by protein orthology, from the curated rice pathway; names of forms and residue numbers follow that pathway's proteins.

Parent pathway: Secondary metabolism

Steps (the source gives no order):

Step 1: Lipoxygenase
Reaction: LINA + O2 => 13-HPOD
Takes place in: cytosol
Where:
  LINA = linoleic acid
  13-HPOD = 13(S)-HPODE

Step 2: O2+linolenate->13-HPOT
Reaction: ALA + O2 => 13-HPOT
Takes place in: cytosol
Enzyme or catalyst: Linoleate 13S-lipoxygenase., linoleate 13S-lipoxygenase activity (EC 1.13.11.12)
Where:
  ALA = alpha-linolenic acid
  13-HPOT = (9Z,11E,13S,15Z)-13-hydroperoxyoctadeca-9,11,15-trienoic acid
  Linoleate 13S-lipoxygenase. = any of Homologues of lipoxygenase protein (LOC_OS03G08220.1), Homologues of lipoxygenase (LOC_OS02G10120.1)
  Homologues of lipoxygenase protein (LOC_OS03G08220.1) = any of OE9A050816, OE9A043608
  Homologues of lipoxygenase (LOC_OS02G10120.1) = any of OE9A108408, OE9A071510
Follows, from another pathway: a phosphatidylcholine+H2O->a 1-acyl-2-lyso-glycerophosphocholine+linolenate (in Jasmonic acid biosynthesis)

Members (4): OE9A043608, OE9A050816, OE9A071510, OE9A108408